Organism: Robiginitalea biformata HTCC2501. Proteins placed by automatic annotation (unreviewed entries).

Sub-pathway: L-tryptophan from chorismate
Step 2 of 5: anthranilate phosphoribosyltransferase (EC 2.4.2.18). Genes: trpD (RB2501_02205, A4CP78)
  N-(5-phospho-beta-D-ribosyl)anthranilate + diphosphate = 5-phospho-alpha-D-ribose 1-diphosphate + anthranilate [RHEA:11768]
Step 3 of 5: phosphoribosylanthranilate isomerase (EC 5.3.1.24). Genes: trpF (RB2501_02215, A4CP80)
  N-(5-phospho-beta-D-ribosyl)anthranilate = 1-(2-carboxyphenylamino)-1-deoxy-D-ribulose 5-phosphate [RHEA:21540]
Step 4 of 5: indole-3-glycerol-phosphate synthase (EC 4.1.1.48). Genes: trpC (RB2501_02210, A4CP79)
  1-(2-carboxyphenylamino)-1-deoxy-D-ribulose 5-phosphate + H(+) = (1S,2R)-1-C-(indol-3-yl)glycerol 3-phosphate + CO2 + H2O [RHEA:23476]
Step 5 of 5: tryptophan synthase (EC 4.2.1.20). Genes: trpB (RB2501_02220, A4CP81), trpA (RB2501_02225, A4CP82)
  (1S,2R)-1-C-(indol-3-yl)glycerol 3-phosphate + L-serine = D-glyceraldehyde 3-phosphate + L-tryptophan + H2O [RHEA:10532]

Pathway: L-tryptophan biosynthesis (amino-acid biosynthesis) in Robiginitalea biformata HTCC2501.
